Organism: Hydrogenothermus marinus. Proteins placed by automatic annotation (unreviewed entries).

Sub-pathway: (S)-tetrahydrodipicolinate from L-aspartate
Step 1 of 4: aspartate kinase (EC 2.7.2.4). Genes: CLV39_0227 (A0A3M0BKF8)
  L-aspartate + ATP = 4-phospho-L-aspartate + ADP [RHEA:23776]
Step 2 of 4: aspartate-semialdehyde dehydrogenase (EC 1.2.1.11). Genes: asd (CLV39_1282, A0A3M0B7U9)
  L-aspartate 4-semialdehyde + phosphate + NADP(+) = 4-phospho-L-aspartate + NADPH + H(+) [RHEA:24284]
Step 3 of 4: 4-hydroxy-tetrahydrodipicolinate synthase (EC 4.3.3.7). Genes: dapA (CLV39_0720, A0A3M0BIT5)
  L-aspartate 4-semialdehyde + pyruvate = (2S,4S)-4-hydroxy-2,3,4,5-tetrahydrodipicolinate + H2O + H(+) [RHEA:34171]
Step 4 of 4: 4-hydroxy-tetrahydrodipicolinate reductase (EC 1.17.1.8). Genes: dapB (CLV39_1067, A0A3M0BHK7)
  (S)-2,3,4,5-tetrahydrodipicolinate + NADP(+) + H2O = (2S,4S)-4-hydroxy-2,3,4,5-tetrahydrodipicolinate + NADPH + H(+) [RHEA:35331]
  (S)-2,3,4,5-tetrahydrodipicolinate + NAD(+) + H2O = (2S,4S)-4-hydroxy-2,3,4,5-tetrahydrodipicolinate + NADH + H(+) [RHEA:35323]

Sub-pathway: DL-2,6-diaminopimelate from LL-2,6-diaminopimelate
Step 1 of 1: diaminopimelate epimerase (EC 5.1.1.7). Genes: dapF (CLV39_0452, A0A3M0BK51)
  (2S,6S)-2,6-diaminopimelate = meso-2,6-diaminopimelate [RHEA:15393]

Sub-pathway: L-lysine from DL-2,6-diaminopimelate
Step 1 of 1: diaminopimelate decarboxylase (EC 4.1.1.20). Genes: lysA (CLV39_1139, A0A3M0BGH9)
  meso-2,6-diaminopimelate + H(+) = L-lysine + CO2 [RHEA:15101]

Pathway: L-lysine biosynthesis via DAP pathway (amino-acid biosynthesis) in Hydrogenothermus marinus.
